# Vesicle trafficking > endocytic trafficking > Retromer-mediated protein recycling > regulatory factor (SNX2)

Organism: Physcomitrium patens
Source: MapMan bin assignment (PLAZA 5.0)

Genes assigned to this bin (1):
- LOC112278898 (sorting nexin 2B)

Identifier: 22.4.2.3
Parent bin: Vesicle trafficking > endocytic trafficking > Retromer-mediated protein recycling
